Prephenate biosynthesis in Alteribacillus persepolensis

Class: Metabolic intermediate biosynthesis. Proteins placed by automatic annotation (unreviewed entries).

Sub-pathway: prephenate from chorismate
Step 1 of 1: chorismate mutase (EC 5.4.99.5). Genes: SAMN05192534_101528 (A0A1G7ZFN7)
  chorismate = prephenate [RHEA:13897]
